Transferases: transferring nitrogenous groups (EC 2.6) in the metabolic network bigg_iAF692 of Methanosarcina barkeri MS

- Phenylalanine transaminase (PHETA1): 2-oxoglutarate + L-phenylalanine <=> 3-phenylpyruvate + L-glutamate [cytoplasm]. Genes: Mbar_A2083 or Mbar_A3133 or Mbar_A3463. EC 2.6.1.1, 2.6.1.42, 2.6.1.57, 2.6.1.9
- Adenosylmethionine-8-amino-7-oxononanoate transaminase (AMAOTr): (7R,8S)-7,8-diammoniononanoate + S-Adenosyl-4-methylthio-2-oxobutanoate <=> S-adenosyl-L-methionine + (8S)-8-amino-7-oxononanoate [cytoplasm]. EC 2.6.1.62
- Tyrosine transaminase (TYRTA): 2-oxoglutarate + L-tyrosine <=> 3-(4-hydroxyphenyl)pyruvate + L-glutamate [cytoplasm]. Genes: Mbar_A2083 or Mbar_A3133 or Mbar_A3463. EC 2.6.1.1, 2.6.1.5, 2.6.1.57, 2.6.1.9
- Glutamine-fructose-6-phosphate transaminase (GF6PTA): beta-D-fructose 6-phosphate + L-glutamine => alpha-D-glucosamine 6-phosphate + L-glutamate [cytoplasm]. Genes: Mbar_A2022. EC 2.6.1.16
- Tryptophan transaminase (TRPTA): L-tryptophan + 2-oxoglutarate <=> indole-3-pyruvate + L-glutamate [cytoplasm]. Genes: Mbar_A2083 or Mbar_A3133 or Mbar_A3463. EC 2.6.1.27, 2.6.1.1, 2.6.1.5
- Phosphoserine transaminase (PSERT): 3-phosphooxypyruvate + L-glutamate => O-phospho-L-serine + 2-oxoglutarate [cytoplasm]. Genes: Mbar_A1294. EC 2.6.1.52
- Isoleucine transaminase (ILETA): 3-methyl-2-oxopentanoate + L-glutamate <=> L-isoleucine + 2-oxoglutarate [cytoplasm]. Genes: Mbar_A0576. EC 2.6.1.42
- Aspartate transaminase (ASPTA): L-aspartate + 2-oxoglutarate <=> oxaloacetate + L-glutamate [cytoplasm]. Genes: Mbar_A2080. EC 2.6.1.1
- Leucine transaminase (LEUTA): L-leucine + 2-oxoglutarate <=> 4-methyl-2-oxopentanoate + L-glutamate [cytoplasm]. Genes: Mbar_A0576. EC 2.6.1.42
- 4-aminobutyrate transaminase (ABTA): 2-oxoglutarate + 4-aminobutanoate => succinate semialdehyde + L-glutamate [cytoplasm]. Genes: Mbar_A2386. EC 2.6.1.19
- Acetylornithine transaminase (ACOTA): N-acetyl-L-glutamate 5-semialdehyde + L-glutamate <=> 2-oxoglutarate + N(2)-acetyl-L-ornithine [cytoplasm]. Genes: Mbar_A0871 or Mbar_A3279. EC 2.6.1.11
- L-alanine transaminase (ALATA_L): L-alanine + 2-oxoglutarate <=> pyruvate + L-glutamate [cytoplasm]. Genes: Mbar_A1546. EC 2.6.1.2
- Histidinol-phosphate transaminase (HSTPT): 3-(imidazol-4-yl)-2-oxopropyl phosphate + L-glutamate => 2-oxoglutarate + L-histidinol phosphate [cytoplasm]. Genes: Mbar_A0872. EC 2.6.1.9
- Valine transaminase (VALTA): L-valine + 2-oxoglutarate <=> 3-methyl-2-oxobutanoate + L-glutamate [cytoplasm]. Genes: Mbar_A0576. EC 2.6.1.42
